Organism: Pyrus bretschneideri
Source: PlantRegMap
Method: promoter scan with the factor's binding motif, no further support

Genes with the motif in their promoter (247):
Pbr000227.1, Pbr000280.1, Pbr000544.1, Pbr000827.1, Pbr001362.1, Pbr001866.1, Pbr002182.1, Pbr002359.1, Pbr002511.1, Pbr002536.1, Pbr002693.1, Pbr002896.1, Pbr002931.1, Pbr003613.1, Pbr003801.1, Pbr004245.1, Pbr004737.1, Pbr004788.1, Pbr004891.1, Pbr004971.1, Pbr005009.1, Pbr005562.1, Pbr005573.1, Pbr005703.1, Pbr005785.1,
Pbr006120.1, Pbr006654.1, Pbr007036.1, Pbr007044.1, Pbr007190.1, Pbr007391.1, Pbr007515.1, Pbr007685.1, Pbr008029.1, Pbr008190.1, Pbr008228.1, Pbr008258.1, Pbr008724.1, Pbr008754.1, Pbr008793.1, Pbr008855.1, Pbr009285.1, Pbr009524.1, Pbr009630.1, Pbr009641.1, Pbr009646.1, Pbr009881.1, Pbr009902.1, Pbr009903.1, Pbr010050.1,
Pbr010237.1, Pbr010259.1, Pbr010317.1, Pbr010341.1, Pbr010702.1, Pbr010809.1, Pbr010814.1, Pbr010856.1, Pbr011036.1, Pbr011255.1, Pbr011374.1, Pbr011725.1, Pbr011856.1, Pbr011971.1, Pbr012013.1, Pbr012024.1, Pbr012478.1, Pbr012521.1, Pbr012621.1, Pbr012819.1, Pbr013147.1, Pbr013289.1, Pbr013323.1, Pbr013369.1, Pbr013451.1,
Pbr013616.1, Pbr013751.1, Pbr014121.1, Pbr014314.1, Pbr014429.1, Pbr014685.1, Pbr014708.1, Pbr015112.1, Pbr015197.1, Pbr015265.1, Pbr015661.1, Pbr015711.1, Pbr015817.1, Pbr015829.1, Pbr016048.1, Pbr016084.1, Pbr016134.1, Pbr016482.1, Pbr016637.1, Pbr016964.1, Pbr017054.1, Pbr017104.1, Pbr017388.1, Pbr017527.1, Pbr017576.1,
Pbr017603.1, Pbr017644.1, Pbr017785.1, Pbr017945.1, Pbr017952.1, Pbr017987.1, Pbr018036.1, Pbr018114.1, Pbr018226.1, Pbr018309.1, Pbr018372.1, Pbr018396.1, Pbr018516.1, Pbr018834.1, Pbr018840.1, Pbr019584.1, Pbr019854.1, Pbr020007.1, Pbr020050.1, Pbr020112.1, Pbr020141.1, Pbr020285.1, Pbr020585.1, Pbr020593.1, Pbr020693.1,
Pbr020713.1, Pbr021094.1, Pbr021483.2, Pbr021896.1, Pbr022130.1, Pbr022158.1, Pbr022214.1, Pbr022233.1, Pbr022321.1, Pbr022550.1, Pbr022754.1, Pbr022914.1, Pbr023123.1, Pbr023163.1, Pbr023238.1, Pbr023315.1, Pbr023444.1, Pbr023528.1, Pbr023764.1, Pbr023808.1, Pbr024013.2, Pbr024396.1, Pbr024566.1, Pbr024746.1, Pbr024821.1,
Pbr025468.1, Pbr025533.1, Pbr025964.1, Pbr026249.1, Pbr026481.1, Pbr026485.1, Pbr026751.1, Pbr026823.1, Pbr027014.1, Pbr027347.1, Pbr027476.1, Pbr027478.1, Pbr028012.1, Pbr028315.1, Pbr028352.1, Pbr029582.1, Pbr029617.1, Pbr029659.1, Pbr029729.1, Pbr029808.1, Pbr030032.1, Pbr030132.2, Pbr030133.1, Pbr030211.1, Pbr030280.1,
Pbr030461.1, Pbr030544.1, Pbr030825.1, Pbr030906.5, Pbr031249.1, Pbr031508.1, Pbr031857.1, Pbr032070.1, Pbr032246.1, Pbr032433.1, Pbr032572.1, Pbr032708.1, Pbr032861.1, Pbr033024.1, Pbr033158.1, Pbr033352.1, Pbr033539.1, Pbr033619.1, Pbr033720.1, Pbr033813.1, Pbr034256.1, Pbr034353.1, Pbr034516.1, Pbr034881.1, Pbr034942.1,
Pbr035094.1, Pbr035137.1, Pbr035190.1, Pbr035886.1, Pbr036295.1, Pbr036363.1, Pbr036464.1, Pbr037264.1, Pbr037276.1, Pbr038142.1, Pbr038355.1, Pbr038440.1, Pbr038527.1, Pbr038589.1, Pbr038591.1, Pbr038630.1, Pbr038777.3, Pbr038797.1, Pbr039563.1, Pbr039617.1, Pbr039801.1, Pbr040173.1, Pbr040202.1, Pbr040483.1, Pbr040687.1,
Pbr040701.2, Pbr041015.1, Pbr041075.1, Pbr041144.1, Pbr041300.1, Pbr041333.1, Pbr042232.1, Pbr042250.1, Pbr042326.1, Pbr042390.1, Pbr042524.1, Pbr042532.1, Pbr042682.1, Pbr042694.1, Pbr042711.1, Pbr042713.1, Pbr042728.1, Pbr042745.1, Pbr042783.1, Pbr042789.1, Pbr042848.1, Pbr042882.1

Regulon: Pbr038717.1 targets
